Pathway: Sulfur relay system - Halorubrum ruber
KEGG pathway hss04122
Organism: Halorubrum ruber (Prokaryotes > Archaea > Methanobacteriota > Halorubrum)
The steps and any description are KEGG's general ones. This genome's genes are matched to them by orthology.
Class: Genetic Information Processing > Folding, sorting and degradation

## Genes
  J7656_06875: sulfurtransferase [K01011; EC 2.8.1.1, 2.8.1.2]
  J7656_11360: sulfurtransferase [K01011; EC 2.8.1.1, 2.8.1.2]
  J7656_00330: sulfurtransferase TusA family protein [K04085; EC 2.8.1.-]
  moaA (J7656_06565): GTP 3',8-cyclase MoaA [K03639; EC 4.1.99.22]
  J7656_04600: MoaD/ThiS family protein [K03636]
  J7656_07470: MoaD/ThiS family protein [K03636]
  moaC (J7656_08675): cyclic pyranopterin monophosphate synthase MoaC [K03637; EC 4.6.1.17]
  J7656_10820: molybdenum cofactor biosynthesis protein MoaB [K03638; EC 2.7.7.75]
  J7656_14095: thiamine biosynthesis protein ThiS [K03154]
